Organism: Vibrio celticus. Proteins placed by automatic annotation (unreviewed entries).

Member: pyruvate, water dikinase (EC 2.7.9.2). Genes: ppsA_1 (VCE7224_02527, A0A1C3JFD7)
  pyruvate + ATP + H2O = phosphoenolpyruvate + AMP + phosphate + 2 H(+) [RHEA:11364]
Member: glucose-6-phosphate isomerase (EC 5.3.1.9). Genes: pgi (VCE7224_04556, A0A1C3JKP7)
  alpha-D-glucose 6-phosphate = beta-D-fructose 6-phosphate [RHEA:11816]
Member: triose-phosphate isomerase (EC 5.3.1.1). Genes: tpiA (VCE7224_02442, A0A1C3JF04)
  D-glyceraldehyde 3-phosphate = dihydroxyacetone phosphate [RHEA:18585]
Member: phosphoenolpyruvate carboxykinase (ATP) (EC 4.1.1.49). Genes: pckA (VCE7224_01353, A0A1C3JBW0)
  oxaloacetate + ATP = phosphoenolpyruvate + ADP + CO2 [RHEA:18617]

Pathway: gluconeogenesis (carbohydrate biosynthesis) in Vibrio celticus.
